# Ubiquinone and other terpenoid-quinone biosynthesis - Hypericibacter terrae
KEGG pathway htq00130
Organism: Hypericibacter terrae (Prokaryotes > Bacteria > Alphaproteobacteria > Hypericibacter)
Projected from a reference pathway through KEGG orthologs, so not all of it need apply to this organism.
Class: Metabolism > Metabolism of cofactors and vitamins

Ubiquinone biosynthesis, prokaryotes, chorismate (+ polyprenyl-PP) => ubiquinol (module M00117, partly present)
(1) Chorismate <=> 4-Hydroxybenzoate. Reaction R01302. No gene is listed for this step.
(2) 4-Hydroxybenzoate + all-trans-Polyprenyl diphosphate => 4-Hydroxy-3-polyprenylbenzoate. all-trans-Polyprenyl diphosphate + 4-Hydroxybenzoate <=> 4-Hydroxy-3-polyprenylbenzoate + Diphosphate (R05000, EC 2.5.1.39). Catalysed by 4-hydroxybenzoate polyprenyltransferase: ubiA (FRZ44_07720).
(3) 4-Hydroxy-3-polyprenylbenzoate => 2-Polyprenylphenol. 2-Polyprenylphenol + CO2 <=> 4-Hydroxy-3-polyprenylbenzoate (R04985, EC 4.1.1.98). Catalysed by 4-hydroxy-3-polyprenylbenzoate decarboxylase: FRZ44_07590; flavin prenyltransferase: ubiX (FRZ44_41620).
(4) 2-Polyprenylphenol => 2-Polyprenyl-6-hydroxyphenol. Reaction R08768. No gene is listed for this step.
(5) 2-Polyprenyl-6-hydroxyphenol => 2-Polyprenyl-6-methoxyphenol. 2-Polyprenyl-6-hydroxyphenol + S-Adenosyl-L-methionine <=> 2-Polyprenyl-6-methoxyphenol + S-Adenosyl-L-homocysteine (R08769, EC 2.1.1.222). Catalysed by 2-polyprenyl-6-hydroxyphenyl methylase / 3-demethylubiquinone-9 3-methyltransferase: ubiG (FRZ44_44690).
(6) 2-Polyprenyl-6-methoxyphenol => 2-Methoxy-6-all-trans-polyprenyl-1,4-benzoquinol. 2-Polyprenyl-6-methoxyphenol + Oxygen <=> 2-Methoxy-6-all-trans-polyprenyl-1,4-benzoquinol + H2O (R12658, EC 1.14.13.-). Catalysed by 2-octaprenyl-6-methoxyphenol hydroxylase: FRZ44_52580.
(7) 2-Methoxy-6-all-trans-polyprenyl-1,4-benzoquinol => 5-Methoxy-2-methyl-3-(all-trans-polyprenyl)benzene-1,4-diol. S-Adenosyl-L-methionine + 2-Methoxy-6-all-trans-polyprenyl-1,4-benzoquinol <=> S-Adenosyl-L-homocysteine + 5-Methoxy-2-methyl-3-(all-trans-polyprenyl)benzene-1,4-diol (R09737, EC 2.1.1.201). Catalysed by demethylmenaquinone methyltransferase / 2-methoxy-6-polyprenyl-1,4-benzoquinol methylase: ubiE (FRZ44_53950).
(8) 5-Methoxy-2-methyl-3-(all-trans-polyprenyl)benzene-1,4-diol => 3-Demethylubiquinol. 5-Methoxy-2-methyl-3-(all-trans-polyprenyl)benzene-1,4-diol + Reduced acceptor + Oxygen <=> 3-Demethylubiquinol + Acceptor + H2O (R12067, EC 1.14.99.60). Catalysed by 3-demethoxyubiquinol 3-hydroxylase: coq7 (FRZ44_46040).
(9) 3-Demethylubiquinol => Ubiquinol. S-Adenosyl-L-methionine + 3-Demethylubiquinol <=> S-Adenosyl-L-homocysteine + Ubiquinol (R12657, EC 2.1.1.64). Catalysed by 2-polyprenyl-6-hydroxyphenyl methylase / 3-demethylubiquinone-9 3-methyltransferase: ubiG.

Further reactions
  Demethylmenaquinol => Menaquinol. Demethylmenaquinol + S-Adenosyl-L-methionine <=> Menaquinol + S-Adenosyl-L-homocysteine (R09736, EC 2.1.1.163). Catalysed by demethylmenaquinone methyltransferase / 2-methoxy-6-polyprenyl-1,4-benzoquinol methylase: ubiE.
  Phylloquinone => Phylloquinol. Phylloquinone + NADH + H+ <=> Phylloquinol + NAD+ (R03816, EC 1.6.5.2). Catalysed by NAD(P)H dehydrogenase (quinone): FRZ44_30820, FRZ44_22760; NAD(P)H dehydrogenase (quinone): FRZ44_09200; NAD(P)H dehydrogenase (quinone): FRZ44_05740.
  Links 2-Polyprenyl-3-methyl-6-methoxy-1,4-benzoquinone and 2-Polyprenyl-3-methyl-5-hydroxy-6-methoxy-1,4-benzoquinone. 2-Polyprenyl-3-methyl-6-methoxy-1,4-benzoquinone + Reduced acceptor + Oxygen <=> 2-Polyprenyl-3-methyl-5-hydroxy-6-methoxy-1,4-benzoquinone + Acceptor + H2O (R08775, EC 1.14.13.-). Catalysed by 3-demethoxyubiquinol 3-hydroxylase: coq7.
  Menaquinone => Menaquinol. Menaquinone + H+ + NADH <=> Menaquinol + NAD+ (R02964, EC 1.6.5.2). Catalysed by NAD(P)H dehydrogenase (quinone): FRZ44_30820, FRZ44_22760; NAD(P)H dehydrogenase (quinone): FRZ44_09200; NAD(P)H dehydrogenase (quinone): FRZ44_05740.
  3-(4-Hydroxyphenyl)pyruvate => Homogentisate. 3-(4-Hydroxyphenyl)pyruvate + Oxygen <=> Homogentisate + CO2 (R02521, EC 1.13.11.27). Catalysed by 4-hydroxyphenylpyruvate dioxygenase: hppD (FRZ44_12680).
  2-Polyprenyl-6-methoxyphenol + Oxygen <=> 2-Polyprenyl-6-methoxy-1,4-benzoquinone + H2O (R08773, EC 1.14.13.-). Catalysed by 2-octaprenyl-6-methoxyphenol hydroxylase: FRZ44_52580.
  2-Polyprenyl-6-methoxy-1,4-benzoquinone + S-Adenosyl-L-methionine <=> 2-Polyprenyl-3-methyl-6-methoxy-1,4-benzoquinone + S-Adenosyl-L-homocysteine (R08774). Catalysed by demethylmenaquinone methyltransferase / 2-methoxy-6-polyprenyl-1,4-benzoquinol methylase: ubiE.
